Urate degradation in Atta colombica

Class: Purine metabolism. Proteins placed by automatic annotation (unreviewed entries).

Sub-pathway: (S)-allantoin from urate
Step 1 of 3: factor independent urate hydroxylase (EC 1.7.3.3). Genes: ALC53_09399 (A0A195B7T2)
  urate + O2 + H2O = 5-hydroxyisourate + H2O2 [RHEA:21368]
